External stimuli response > virus > tobamovirus multiplication
Malus domestica, MapMan bin assignment (PLAZA 5.0)

Identifier: 26.11.2
Parent bin: External stimuli response > virus
Child terms with annotated genes: External stimuli response > virus > tobamovirus multiplication > replication host factor (TOM1) (6); External stimuli response > virus > tobamovirus multiplication > replication host factor (TOM2A) (2); External stimuli response > virus > tobamovirus multiplication > replication host factor (TOM2B) (1); External stimuli response > virus > tobamovirus multiplication > small GTPase (ARL8) (5)

External stimuli response > virus > tobamovirus multiplication > replication host factor (TOM1) (6):
- MD05G1044400
- MD05G1343500
- MD10G1051600
- MD10G1318600
- MD13G1009600
- MD16G1008000

External stimuli response > virus > tobamovirus multiplication > replication host factor (TOM2A) (2):
- MD06G1039300
- MD16G1270100

External stimuli response > virus > tobamovirus multiplication > replication host factor (TOM2B) (1):
- MD06G1029000

External stimuli response > virus > tobamovirus multiplication > small GTPase (ARL8) (5):
- MD02G1186600
- MD05G1101000
- MD09G1271300
- MD15G1297800
- MD17G1269600
